Exchange and demand reactions in Pseudomonas jinjuensis JCM 21621
Subsystem of EMBL GEMs Pseudomonas jinjuensis JCM 21621, a genome-scale metabolic model of Pseudomonas jinjuensis JCM 21621. It holds 158 reactions.

Boundary reactions, extracellular space, both ways: D-Glucose; H2O; H+; 2-Phosphoglycolate; 3,4-Dihydroxybenzoate; L-Leucine; 3-Methylbutanoic acid; 3-Oxoadipate; L-alanine-D-glutamate-meso-2,6-diaminoheptanedioate; 4-Hydroxybenzoate; L-Alanine; Chloride; L-alanine-D-glutamate-meso-2,6-diaminoheptanedioate-D-alanine; L-Arabinose; 4-Aminobutanoate; Acetaldehyde; Acetate; Choline; Cis-Aconitate; Phosphate; Adenosine; Inosine; Ammonium; Adenine; 2-Oxoglutarate; L-Malate; L-Asparagine; D-Alanine; L-Glutamine; Glycine; L-Serine; L-Threonine; L-Arginine; Fe3+; L-Lysine; Ornithine; L-Aspartate; L-Phenylalanine; Potassium; L-Proline; Methanol; Butanesulfonate; Butyrate (n-C4:0); Benzoate; Calcium; 1,5-Diaminopentane; Choline sulfate; Citrate; Magnesium; Mn2+; Co2+; Zinc; Succinate; Formate; Oxalate; CO2; Core oligosaccharide lipid A; Cytosine; Cu2+; Cu+; O2; L-Glutamate; Deoxyadenosine; Decanoate (n-C10:0); Dodecanoate (n-C12:0); D-Lactate; Dimethyl sulfide; Dimethyl sulfoxide; Phosphoethanolamine KDO(2)-lipid (A); D-Galacturonate; Hexadecanoate (n-C16:0); Hexadecenoate (n-C16:1); Octadecanoate (n-C18:0); Octadecenoate (n-C18:1); Tetradecanoate (n-C14:0); Ethanolamine; Ethanesulfonate; Ethanol; H2; Fe2+; Enterochelin; D-Fructose; Fumarate; Sn-Glycero-3-phosphoethanolamine; D-Galactose; D-Gluconate; D-Glucuronate; Glycerol 3-phosphate; D-Glyceraldehyde; Glycine betaine; Glycolate; Glycogen; Glycerol; Guanosine; Guanine; Hydrogen sulfide; 3-hydroxycinnamic acid; L-Histidine; 4-Hydroxyphenylacetate; 3-(3-hydroxy-phenyl)propionate; Hypoxanthine; Taurine; Isocitrate; L-Isoleucine; Indole; Isethionic acid; Lactose; L-Lactate; D-Malate; Maltopentaose; L-Methionine; L methionine R oxide; Molybdate; Methanesulfonate; Nitrous oxide; NMN; Nitrite; N Ribosylnicotinamide C11H15N2O5; Nitrate; Nitric oxide; Uridine; Oxaloacetate; Octanoate (n-C8:0); Orotate; Phenylacetic acid; Phthiocerol dimycocerosate A (Mtb); Propionate (n-C3:0); L-Prolinylglycine; Putrescine; Pyruvate; Sulfate; Urate; L-Tryptophan; L-Valine; Spermidine; Urea; Salmochelin-S4-Fe-III; Salmochelin-S4; D-Sorbitol; Shikimate; Sulfite; Sulfur; D-tartrate; L-tartrate; Toluene; Thiosulfate; Tetradecenoate (n-C14:1); Uracil; Vanillate; Xanthine.
Boundary reactions, extracellular space, both ways: Xanthosine.
Boundary reactions, cytosol, leaves the system: 2-Octaprenyl-6-hydroxyphenol; 4-Hydroxy-benzyl alcohol; 5'-deoxyribose; Bis-molybdopterin guanine dinucleotide; Heme O; Lipoate (protein bound); Siroheme.